# Phenazine biosynthesis - Candidatus Viadribacter manganicus
KEGG pathway cbot00405
Organism: Candidatus Viadribacter manganicus (Prokaryotes > Bacteria > Alphaproteobacteria > Viadribacter)
Genes are placed on KEGG's reference pathway by orthology. The organism may not use every step.
Class: Metabolism > Biosynthesis of other secondary metabolites

Reactions:
- (5S,6S)-6-Amino-5-hydroxycyclohexa-1,3-diene-1-carboxylate <=> (1R,6S)-6-Amino-5-oxocyclohex-2-ene-1-carboxylate (R09707, EC 5.3.3.17). Catalysed by trans-2,3-dihydro-3-hydroxyanthranilate isomerase: ATE48_12035.
- Chorismate => Anthranilate. Chorismate + L-Glutamine <=> Anthranilate + Pyruvate + L-Glutamate (R00986, EC 4.1.3.27). Catalysed by anthranilate synthase component I: ATE48_00665; anthranilate synthase component II: ATE48_00675.
